Organism: Homo sapiens

Components:
- FAT4 (Protocadherin Fat 4, UniProt Q6V0I7)
- PCDHGA11 (Protocadherin gamma-A11, UniProt Q9Y5H2)

hu.MAP: huMAP3_05154.1
Evidence: machine learning method evidence used in automatic assertion (ECO:0008004)

Complex: Predicted complex FAT4-PCDHGA11
Complex Portal accession: CPX-14344